A KEGG organism pathway
Organism: Xiphias gladius (swordfish) (Eukaryotes > Animals > Fishes > other Teleostei)
The steps and any description are KEGG's general ones. This genome's genes are matched to them by orthology.

[Interactions and regulation (reference wiring, genes placed by orthology)]
- casp3a/120785392 [CASP3] activates xkr9 group (xkr9, xkr6b, xkr4, xkr7a, xkr7b, 120798212 [XKR4_6_7]).
- casp3a/120785392 [CASP3] inhibits atp8a1 group (atp8a1, atp8a2, atp11c, atp11b, atp11a, 120801823 [ATP11]).
- xkr9 group binds bsg.
- xkr9 group changes state to Phosphatidylserine.
- Phosphatidylserine binds mfge8b/120802431 [MFGE8], gas6, pros1, adgrb1a/120786687 [ADGRB1], timd4 and stab1/stab2.
- mfge8b/120802431 [MFGE8] binds itgav.
- itgav binds itgb3a/itgb5/120794082 [ITGB3].
- itgb3a/itgb5/120794082 [ITGB3] binds ptk2aa/120784342 [PTK2].
- ptk2aa/120784342 [PTK2] phosphorylates bcar1.
- bcar1 binds crk/crkl/120803007 [CRK].
- crk/crkl/120803007 [CRK] activates dock1 by binding.
- dock1 activates rac1a/rac1b.
- rac1a/rac1b activates abca1b group (abca1b, abca7, 120797184 [ABCA1], 120799665 [ABCA1]).
- gas6 binds mertka, 120791693 [AXL] and tyro3.
- mertka indirectly activates mapk3/mapk1.
- mapk3/mapk1 indirectly induces expression of ptgs2b and atp2a1 group (atp2a1, atp2a1l, atp2a3, atp2a2b, si:dkey-28b4.8, 120805707 [ATP2A]).
- ptgs2b indirectly activates Prostaglandin E2.
- Prostaglandin E2 activates ptger2b group (ptger2b, ptger2a, ptger4c, ptger4a, ptger4b, 120790552 [PTGER4]).
- ptger2b group indirectly activates creb1b/120798332 [CREB1].
- creb1b/120798332 [CREB1] induces expression of tgfb1a.
- atp2a1 group indirectly inhibits camk2g2 group (camk2g2, camk2d2, camk2a, camk2b1, camk2b2, 120793967 [CAMK2], 120797123 [CAMK2]).
- camk2g2 group phosphorylates mapk14b group (mapk14b, mapk12a, mapk11, mapk13, mapk14a, 120800214 [P38], zgc:171775).
- mapk14b group phosphorylates mapkapk2a/120804154 [MAPKAPK2].
- mapkapk2a/120804154 [MAPKAPK2] changes state to alox5a (phosphorylation).
- 120791693 [AXL] binds elmo1.
- elmo1 binds dock1.
- tyro3 binds elmo1.
- pros1 binds mertka and tyro3.
- adgrb1a/120786687 [ADGRB1] binds elmo1.
- timd4 activates rac1a/rac1b.
- stab1/stab2 binds gulp1a/120803967 [GULP1].
- gulp1a/120803967 [GULP1] activates rac1a/rac1b.
- atp8a1 group binds tmem30b group (tmem30b, cdc50c, 120788934 [TMEM30], 120795924 [TMEM30]).
- atp8a1 group changes state to Phosphatidylserine.
- ATP binds 120791590 [P2RY2]/120791800 [P2RY6]/120791513 [P2RY12].
- UTP binds 120791590 [P2RY2]/120791800 [P2RY6]/120791513 [P2RY12].
- Sphingosine 1-phosphate binds s1pr1.
- s1pr1 activates nfatc2a group (nfatc2a, nfatc1, nfatc3a, nfatc3b, nfatc4, 120783400 [NFATC2], 120784675 [NFATC1]).
- nfatc2a group induces expression of hif1al group (hif1al, epas1a, hif1aa, arnt).
- hif1al group induces expression of epoa.
- epoa binds epor.
- epor activates jak2b/jak2a.
- jak2b/jak2a phosphorylates mapk3/mapk1.
- mapk3/mapk1 activates cebpb.
- cebpb induces expression of pparg.
- pparg binds rxraa/120784516 [RXRA].
- pparg induces expression of mertka, gas6, mfge8b/120802431 [MFGE8] and cd36.
- thbs1b/120795957 [THBS1] binds cd36.
- cd36 indirectly activates map2k1/map2k2a/map2k2b.
- map2k1/map2k2a/map2k2b phosphorylates mapk3/mapk1.
- ano6 group (ano6, ano3, ano5b, ano5a, ano7, ano11, 120793533 [ANO9], 120795333 [ANO9]) changes state to Phosphatidylserine.
- calr3a/calr/calr3b binds lrp1ab/120807505 [LRP1] and c1qb.
- c1qb binds lrp1ab/120807505 [LRP1] and scarf1.
- lrp1ab/120807505 [LRP1] binds gulp1a/120803967 [GULP1].
- scarf1 binds gulp1a/120803967 [GULP1].
- pecam1/si:dkey-237i9.8 binds pecam1/si:dkey-237i9.8.
- pecam1/si:dkey-237i9.8 activates ptpn6.
- adam17b group (adam17b, adam17a, adam10a, adam9b, adam9a, si:ch1073-396h14.1, 120793207 [ADAM10]) inhibits mertka.
- megf10/megf11/120797481 [MEGF10_11] binds c1qb and gulp1a/120803967 [GULP1].
- 120783587 [SIRPA_B1_G] activates ptpn6, ptpn11b/ptpn11a, 120784011 [SIGLEC10] and pecam1/si:dkey-237i9.8.
- 120784011 [SIGLEC10] activates ptpn6 and ptpn11b/ptpn11a.
- rab5ab group (rab5ab, rab5b, rab5c, 120786746 [RAB5A], 120794782 [RAB5C]) binds tgfbrap1 group (tgfbrap1, vps8, vps11, vps16, vps18, vps33a, si:ch211-266g18.9).
- S-Adenosyl-L-methionine activates dnmt3ab/120788785 [DNMT3].
- dnmt3ab/120788785 [DNMT3] indirectly inhibits dusp7 group (dusp7, dusp8a, dusp5, dusp16, dusp2, dusp4, 120804321 [DUSP2S], si:ch211-195b15.8).
- dusp7 group inhibits mapk3/mapk1.
- NAD+ activates sirt1.
- sirt1 activates pbx1a/120790844 [PBX1].
- pbx1a/120790844 [PBX1] induces expression of il10.
- slc66a1/120792079 [PQLC2] changes state to L-Arginine.
- vps11 group (vps11, vps16, vps18, vps33a, vps39, vps41) binds 120782914 [RAB7A]/si:dkey-13a21.4/120807567 [RAB7A].
- lipf activates nr1h3 and ppardb/pparg.
- nr1h3 induces expression of abca1b group and tgfb1a.
- pla2g15 activates ppardb/pparg.

[Genes]
- alox5a (120796514): arachidonate 5-lipoxygenase [K00461; EC 1.13.11.34]
- lipf (120794032): gastric triacylglycerol lipase isoform X1 [K01052; EC 3.1.1.13]
- 120791739: caspase 1 [K01370; EC 3.4.22.36]
- arg1 (120794746): arginase [K01476; EC 3.5.3.1]
- arg2 (120795186): arginase [K01476; EC 3.5.3.1]
- odc1 (120795809): ornithine decarboxylase [K01581; EC 4.1.1.17]
- 120785392: caspase 3 [K02187; EC 3.4.22.56]
- casp3a (120800586): caspase-3a [K02187; EC 3.4.22.56]
- 120792572: pannexin 1 [K03443]
- 120800512: pannexin 1 [K03443]
- pros1 (120805710): protein S [K03908]
- c1qb (120806923): complement C1q subcomponent subunit B [K03987]
- ptger2b (120788594): prostaglandin E receptor 2b subtype EP2 isoform X1 [K04259]
- ptger2a (120798295): prostaglandin E receptor 2a (subtype EP2) [K04259]
- 120790552: prostaglandin E2 receptor EP4 subtype-like [K04261]
- ptger4c (120799120): prostaglandin E receptor 4 (subtype EP4) c [K04261]
- ptger4a (120805336): prostaglandin E receptor 4 (subtype EP4) a [K04261]
- ptger4b (120806818): prostaglandin E receptor 4 (subtype EP4) b [K04261]
- 120791590: P2Y purinoceptor 2-like isoform X1 [K04269]
- 120791800: P2Y purinoceptor 3 [K04272]
- s1pr1 (120790930): sphingosine 1-phosphate receptor 1 [K04288]
- 120791513: P2Y purinoceptor 12-like isoform X1 [K04298]
- map2k1 (120793562): dual specificity mitogen-activated protein kinase kinase 1 isoform X1 [K04368; EC 2.7.12.2]
- map2k2a (120791009): dual specificity mitogen-activated protein kinase kinase 2a [K04369; EC 2.7.12.2]
- map2k2b (120798627): dual specificity mitogen-activated protein kinase kinase 2b [K04369; EC 2.7.12.2]
- mapk3 (120782944): mitogen-activated protein kinase 3 [K04371; EC 2.7.11.24]
- mapk1 (120805165): mitogen-activated protein kinase 1 [K04371; EC 2.7.11.24]
- rac1a (120794829): ras-related C3 botulinum toxin substrate 1 [K04392]
- rac1b (120807312): ras-related C3 botulinum toxin substrate 1b [K04392]
- casp7 (120793897): caspase-7 [K04397; EC 3.4.22.60]
- crk (120791860): adapter molecule crk [K04438]
- 120803007: C-crk adapter molecule crk [K04438]
- crkl (120806310): crk-like protein [K04438]
- mapk14b (120783206): mitogen-activated protein kinase 14B isoform X1 [K04441; EC 2.7.11.24]
- mapk12a (120792797): mitogen-activated protein kinase 12 [K04441; EC 2.7.11.24]
- mapk11 (120798605): mitogen-activated protein kinase 11 [K04441; EC 2.7.11.24]
- 120800214: mitogen-activated protein kinase 12-like [K04441; EC 2.7.11.24]
- mapk13 (120803801): mitogen-activated protein kinase 13 [K04441; EC 2.7.11.24]
- zgc:171775 (120803829): STKc_p38 domain-containing protein [K04441; EC 2.7.11.24]
- mapk14a (120803885): mitogen-activated protein kinase 14A isoform X1 [K04441; EC 2.7.11.24]
- mapkapk2a (120783136): MAP kinase-activated protein kinase 2 [K04443; EC 2.7.11.1]
- 120804154: MAP kinase-activated protein kinase 2-like isoform X1 [K04443; EC 2.7.11.1]
- 120784675: nuclear factor of activated T-cells, cytoplasmic 1 [K04446]
- nfatc1 (120786808): nuclear factor of activated T-cells, cytoplasmic 1 [K04446]
- jak2b (120804991): tyrosine-protein kinase JAK2 [K04447; EC 2.7.10.2]
- jak2a (120806138): tyrosine-protein kinase JAK2a [K04447; EC 2.7.10.2]
- dusp7 (120783410): dual specificity protein phosphatase [K04459; EC 3.1.3.16, 3.1.3.48]
- dusp8a (120793278): dual specificity protein phosphatase [K04459; EC 3.1.3.16, 3.1.3.48]
- dusp5 (120800729): dual specificity protein phosphatase [K04459; EC 3.1.3.16, 3.1.3.48]
- dusp16 (120801344): dual specificity protein phosphatase [K04459; EC 3.1.3.16, 3.1.3.48]
- 120804321: dual specificity protein phosphatase [K04459; EC 3.1.3.16, 3.1.3.48]
- dusp2 (120804770): dual specificity protein phosphatase [K04459; EC 3.1.3.16, 3.1.3.48]
- si:ch211-195b15.8 (120805760): dual specificity protein phosphatase [K04459; EC 3.1.3.16, 3.1.3.48]
- dusp4 (120806815): dual specificity protein phosphatase [K04459; EC 3.1.3.16, 3.1.3.48]
- ppardb (120803855): peroxisome proliferator-activated receptor delta [K04504]
- 120793967: calcium/calmodulin-dependent protein kinase type II subunit gamma-like isoform X1 [K04515; EC 2.7.11.17]
- camk2g2 (120796110): calcium/calmodulin-dependent protein kinase type II subunit gamma isoform X1 [K04515; EC 2.7.11.17]
- 120797123: calcium/calmodulin-dependent protein kinase type II delta chain isoform X1 [K04515; EC 2.7.11.17]
- camk2d2 (120799709): calcium/calmodulin-dependent protein kinase type II delta 2 chain isoform X1 [K04515; EC 2.7.11.17]
- camk2a (120802245): calcium/calmodulin-dependent protein kinase type II subunit alpha isoform X1 [K04515; EC 2.7.11.17]
- camk2b1 (120805506): calcium/calmodulin-dependent protein kinase (CaM kinase) II beta 1 isoform X1 [K04515; EC 2.7.11.17]
- camk2b2 (120806100): calcium/calmodulin-dependent protein kinase type II subunit beta [K04515; EC 2.7.11.17]
- lrp1ab (120803537): low-density lipoprotein receptor-related protein 1 [K04550]
- 120807505: LOW QUALITY PROTEIN: low-density lipoprotein receptor-related protein 1-like [K04550]
- adgrb1a (120783938): adhesion G protein-coupled receptor B1 [K04596]
- 120786687: adhesion G protein-coupled receptor B1-like [K04596]
- sphk2 (120783612): sphingosine kinase [K04718; EC 2.7.1.91]
- 120788173: sphingosine kinase [K04718; EC 2.7.1.91]
- epor (120806179): erythropoietin receptor [K05079]
- 120791693: tyrosine-protein kinase receptor UFO [K05115; EC 2.7.10.1]
- tyro3 (120795065): LOW QUALITY PROTEIN: tyrosine-protein kinase receptor TYRO3 [K05116; EC 2.7.10.1]
- mertka (120796558): tyrosine-protein kinase Mer [K05117; EC 2.7.10.1]
- epoa (120797513): erythropoietin [K05437]
- il10 (120806972): interleukin-10 isoform X1 [K05443]
- gas6 (120805876): growth arrest-specific 6 [K05464]
- abca1b (120785452): ATP-binding cassette, subfamily A (ABC1), member 1 [K05641]
- abca7 (120791087): ATP-binding cassette, subfamily A (ABC1), member 1 [K05641]
- 120797184: ATP-binding cassette, subfamily A (ABC1), member 1 [K05641]
- 120799665: ATP-binding cassette, subfamily A (ABC1), member 1 [K05641]
- ptpn6 (120784084): tyrosine-protein phosphatase non-receptor type 6 [K05697; EC 3.1.3.48]
- 120784342: focal adhesion kinase 1-like isoform X1 [K05725; EC 2.7.10.2]
- ptk2aa (120786730): protein tyrosine kinase 2aa isoform X1 [K05725; EC 2.7.10.2]
- bcar1 (120793057): breast cancer anti-estrogen resistance 1 [K05726]
- atp2a1 (120785167): P-type Ca2+ transporter type 2A [K05853; EC 7.2.2.10]
- atp2a1l (120794424): P-type Ca2+ transporter type 2A [K05853; EC 7.2.2.10]
- si:dkey-28b4.8 (120799902): P-type Ca2+ transporter type 2A [K05853; EC 7.2.2.10]
- atp2a3 (120802288): P-type Ca2+ transporter type 2A [K05853; EC 7.2.2.10]
- 120805707: P-type Ca2+ transporter type 2A [K05853; EC 7.2.2.10]
- atp2a2b (120806073): P-type Ca2+ transporter type 2A [K05853; EC 7.2.2.10]
- 120798332: cyclic AMP-responsive element-binding protein 1 [K05870]
- creb1b (120801603): cyclic AMP-responsive element-binding protein 1 [K05870]
- adam17b (120788898): disintegrin and metalloproteinase domain-containing protein 17 [K06059; EC 3.4.24.86]
- adam17a (120795416): disintegrin and metalloproteinase domain-containing protein 17a [K06059; EC 3.4.24.86]
- pla2g15 (120792749): lysophospholipase III [K06129; EC 3.1.1.5]
- cd36 (120801822): platelet glycoprotein 4 [K06259]
- pecam1 (120788239): platelet endothelial cell adhesion molecule [K06471]
- si:dkey-237i9.8 (120800542): platelet endothelial cell adhesion molecule isoform X1 [K06471]
- itgav (120801589): integrin alpha-V isoform X1 [K06487]
- itgb3a (120783198): integrin beta-3a [K06493]
- 120794082: integrin beta-3-like [K06493]
- bsg (120790637): basigin [K06535]
- 120783587: signal-regulatory protein beta-1-like isoform X1 [K06551]
- itgb5 (120801319): integrin beta 5 [K06588]
- adam10a (120789059): disintegrin and metalloproteinase domain-containing protein 10 isoform X1 [K06704; EC 3.4.24.81]
- si:ch1073-396h14.1 (120790937): disintegrin and metalloproteinase domain-containing protein 10 [K06704; EC 3.4.24.81]
- 120793207: disintegrin and metalloproteinase domain-containing protein 10-like [K06704; EC 3.4.24.81]
- 120784011: sialic acid binding Ig-like lectin 10 [K06749]
- adam9b (120794185): disintegrin and metalloproteinase domain-containing protein 9 [K06834; EC 3.4.24.-]
- adam9a (120805202): disintegrin and metalloproteinase domain-containing protein 9 [K06834; EC 3.4.24.-]
- ptpn11b (120804218): tyrosine-protein phosphatase non-receptor type 11b isoform X1 [K07293; EC 3.1.3.48]
- ptpn11a (120806522): tyrosine-protein phosphatase non-receptor type 11 isoform X1 [K07293; EC 3.1.3.48]
- slc2a1c (120795210): solute carrier family 2, facilitated glucose transporter member 1 [K07299]
- 120803780: solute carrier family 2, facilitated glucose transporter member 1-like isoform X1 [K07299]
- slc2a1b (120807127): solute carrier family 2, facilitated glucose transporter member 1 [K07299]
- 120805207: ras-related protein Rab-14-like [K07881]
- rab14l (120806475): RAB14, member RAS oncogene family, like [K07881]
- rab5ab (120784336): RAB5A, member RAS oncogene family, b [K07887]
- 120786746: ras-related protein Rab-5A-like [K07887]
- rab5b (120801909): ras-related protein Rab-5B [K07888]
- rab5c (120785250): ras-related protein Rab-5C [K07889]
- 120794782: ras-related protein Rab-5C-like isoform X1 [K07889]
- 120782914: ras-related protein rab7 [K07897; EC 3.6.5.2]
- si:dkey-13a21.4 (120783329): ras-related protein rab7 [K07897; EC 3.6.5.2]
- 120807567: ras-related protein rab7-like [K07897; EC 3.6.5.2]
- 120801415: Ras-related protein Rab-17 [K07909]
- calr3a (120791148): calreticulin [K08057]
- calr (120791254): calreticulin [K08057]
- calr3b (120798698): calreticulin [K08057]
- 120803540: monocarboxylate transporter 1-like [K08179]
- slc16a1a (120806922): monocarboxylate transporter 1a [K08179]
- hif1al (120791542): hypoxia inducible factor 1 subunit alpha, like [K08268]
- epas1a (120794135): endothelial PAS domain-containing protein 1 isoform X1 [K08268]
- hif1aa (120795652): hypoxia inducible factor 1 subunit alpha a [K08268]
- gpr132b (120789215): probable G-protein coupled receptor 132b [K08426]
- si:dkey-165a24.9 (120797136): G-protein coupled receptor 4 isoform X1 [K08426]
- 120784516: retinoic acid receptor RXR-beta-A-like isoform X1 [K08524]
- rxraa (120806311): retinoic acid receptor RXR-alpha-A isoform X1 [K08524]
- pparg (120807084): peroxisome proliferator-activated receptor gamma [K08530]
- nr1h3 (120791626): liver X receptor alpha [K08536]
- cpt1a2b (120788262): carnitine O-palmitoyltransferase 1, liver isoform isoform X1 [K08765; EC 2.3.1.21]
- cpt1ab (120792952): carnitine O-palmitoyltransferase 1, liver isoform isoform X1 [K08765; EC 2.3.1.21]
- cpt1b (120793194): carnitine O-palmitoyltransferase 1, muscle isoform isoform X1 [K08765; EC 2.3.1.21]
- 120794014: carnitine O-palmitoyltransferase 1, liver isoform-like isoform X1 [K08765; EC 2.3.1.21]
- arnt (120784270): aryl hydrocarbon receptor nuclear translocator [K09097]
- 120790844: pre-B-cell leukemia transcription factor 1 [K09355]
- pbx1a (120798852): pre-B-cell leukemia transcription factor 1 [K09355]
- cebpb (120804463): CCAAT/enhancer binding protein (C/EBP), beta [K10048]
- ch25hl1.2 (120792869): cholesterol 25-hydroxylase [K10223; EC 1.14.99.38]
- ch25hl1.1 (120793386): cholesterol 25-hydroxylase [K10223; EC 1.14.99.38]
- ch25h (120793946): cholesterol 25-hydroxylase [K10223; EC 1.14.99.38]
- 120796129: cholesterol 25-hydroxylase [K10223; EC 1.14.99.38]
- ch25hl3 (120805429): cholesterol 25-hydroxylase [K10223; EC 1.14.99.38]
- ch25hl2 (120806724): cholesterol 25-hydroxylase [K10223; EC 1.14.99.38]
- sirt1 (120796605): NAD-dependent protein deacetylase sirtuin 1 [K11411; EC 2.3.1.286]
- ptgs2b (120791019): prostaglandin-endoperoxide synthase 2 [K11987; EC 1.14.99.1]
- elmo1 (120786228): engulfment and cell motility protein 1 [K12366]
- sgk2b (120784699): serine/threonine-protein kinase Sgk2b [K13302; EC 2.7.11.1]
- si:ch211-195b13.1 (120786385): STKc_SGK domain-containing protein isoform X1 [K13302; EC 2.7.11.1]
- sgk1 (120789094): serine/threonine-protein kinase Sgk1 isoform X1 [K13302; EC 2.7.11.1]
- tgfb1a (120791875): transforming growth factor, beta 1a [K13375]
- dock1 (120794104): dedicator of cytokinesis protein 1 [K13708]
- atp8a1 (120785132): phospholipid-transporting ATPase [K14802; EC 7.6.2.1]
- atp8a2 (120789726): phospholipid-transporting ATPase [K14802; EC 7.6.2.1]
- pla2g6 (120800845): calcium-independent phospholipase A2 [K16343; EC 3.1.1.4]
- thbs1b (120788903): thrombospondin-1 [K16857]
- 120795957: thrombospondin-1-like [K16857]
- mfge8b (120793125): milk fat globule EGF and factor V/VIII domain containing b isoform X1 [K17253]
- 120802431: EGF-like repeat and discoidin I-like domain-containing protein 3 isoform X1 [K17253]
- 120783400: nuclear factor of activated T-cells, cytoplasmic 2 [K17332]
- nfatc2a (120804168): nuclear factor of activated T-cells, cytoplasmic 2 [K17332]
- nfatc3a (120790686): nuclear factor of activated T-cells, cytoplasmic 3 [K17333]
- nfatc3b (120793225): nuclear factor of activated T-cells, cytoplasmic 3 [K17333]
- nfatc4 (120798989): nuclear factor of activated T-cells, cytoplasmic 4 [K17334]
- 120788785: DNA (cytosine-5)-methyltransferase 3A-like isoform X1 [K17398; EC 2.1.1.37]
- dnmt3ab (120795245): DNA (cytosine-5)-methyltransferase 3A [K17398; EC 2.1.1.37]
- stab2 (120798694): stabilin-2 isoform X1 [K19013]
- stab1 (120807081): stabilin-1 [K19020]
- ano5b (120790527): anoctamin-5b [K19480]
- ano5a (120793528): anoctamin-5 isoform X1 [K19480]
- ano3 (120793524): anoctamin-3 isoform X1 [K19498]
- ano6 (120799039): anoctamin-6 [K19500]
- ano7 (120792012): anoctamin-7 [K19501]
- ano11 (120803402): anoctamin-7 [K19501]
- 120793533: anoctamin-9 [K19503]
- 120795333: anoctamin-9-like [K19503]
- tgfbrap1 (120790660): vacuolar protein sorting-associated protein 3 [K20177]
- si:ch211-266g18.9 (120795581): vacuolar protein sorting-associated protein 3 [K20177]
- vps8 (120796262): vacuolar protein sorting-associated protein 8 [K20178]
- vps11 (120803106): vacuolar protein sorting-associated protein 11 homolog [K20179]
- vps16 (120787454): vacuolar protein sorting-associated protein 16 homolog isoform X1 [K20180]
- vps18 (120789247): vacuolar protein sorting-associated protein 18 homolog [K20181]
- vps33a (120805788): vacuolar protein sorting-associated protein 33A [K20182]
- vps39 (120795515): vam6/Vps39-like protein isoform X1 [K20183]
- vps41 (120790076): vacuolar protein sorting-associated protein 41 homolog isoform X1 [K20184]
- timd4 (120802809): T-cell immunoglobulin and mucin domain-containing protein 4 [K20414]
- gulp1a (120801671): PTB domain-containing engulfment adapter protein 1 [K23285]
- 120803967: PTB domain-containing engulfment adapter protein 1 [K23285]
- 120792079: solute carrier family 66 (lysosomal lysine-arginine transporter), member 1 [K23678]
- slc66a1 (120803306): solute carrier family 66 (lysosomal lysine-arginine transporter), member 1 [K23678]
- megf10 (120787523): multiple epidermal growth factor-like domains protein 10 isoform X1 [K24068]
- megf11 (120792653): multiple epidermal growth factor-like domains protein 11 [K24068]
- 120797481: multiple epidermal growth factor-like domains protein 11 [K24068]
- scarf1 (120791778): scavenger receptor class F member 1 isoform X1 [K24318]
- xkr6b (120789189): XK-related protein 4/6/7 [K26811]
- 120798212: XK-related protein 4/6/7 [K26811]
- xkr4 (120799194): XK-related protein 4/6/7 [K26811]
- xkr7a (120804032): XK-related protein 4/6/7 [K26811]
- xkr7b (120804170): XK-related protein 4/6/7 [K26811]
- xkr9 (120789981): XK-related protein 9 [K26814]
- atp11c (120785207): phospholipid-transporting ATPase [K26934; EC 7.6.2.1]
- atp11b (120791062): phospholipid-transporting ATPase [K26934; EC 7.6.2.1]
- atp11a (120798067): phospholipid-transporting ATPase [K26934; EC 7.6.2.1]
- 120801823: phospholipid-transporting ATPase [K26934; EC 7.6.2.1]
- 120788934: cell cycle control protein 50 [K26935]
- tmem30b (120794962): cell cycle control protein 50 [K26935]
- 120795924: cell cycle control protein 50 [K26935]
- cdc50c (120801952): cell cycle control protein 50 [K26935]

This pathway is Efferocytosis - Xiphias gladius (swordfish).
KEGG pathway xgl04148
Class: Cellular Processes > Transport and catabolism
